# Photosynthesis > photophosphorylation > photosystem II > repair and reassembly cycle > assembly factor (MET1)

Organism: Quercus lobata
Source: MapMan bin assignment (PLAZA 5.0)

Genes assigned to this bin (1):
- ZKT (protein containing PDZ domain, a K-box domain, and a TPR region)

Identifier: 1.1.1.4.7
Parent bin: Photosynthesis > photophosphorylation > photosystem II > repair and reassembly cycle
